Organism: Cladophialophora carrionii. Proteins placed by automatic annotation (unreviewed entries).

Member: 4-hydroxybenzoate polyprenyltransferase (EC 2.5.1.39). Genes: COQ2 (CLCR_08686, A0A1C1CT12)
  an all-trans-polyprenyl diphosphate + 4-hydroxybenzoate = a 4-hydroxy-3-(all-trans-polyprenyl)benzoate + diphosphate [RHEA:44504]
Other members. Genes: CLCR_10408 (A0A1C1CVD7)

Pathway: terpenoid biosynthesis (secondary metabolite biosynthesis) in Cladophialophora carrionii.
